Organism: Hordeum vulgare
Source: MapMan bin assignment (PLAZA 5.0)

Genes assigned to this bin (3):
- Horvu_MOREX_1H01G124000
- Horvu_MOREX_7H01G238100
- Horvu_MOREX_6H01G041600

MapMan bin: Chromatin organisation > nucleosome remodeling > SWI/SNF chromatin remodeling complexes > core modules > ATPase component SYD/BRM/MINU
Identifier: 12.4.1.1.1
Parent bin: Chromatin organisation > nucleosome remodeling > SWI/SNF chromatin remodeling complexes > core modules
